A KEGG organism pathway
Organism: Hydrogenophaga taeniospiralis (Prokaryotes > Bacteria > Betaproteobacteria > Hydrogenophaga)
Projected from a reference pathway through KEGG orthologs, so not all of it need apply to this organism.

## Reactions
  5-Fluoromuconolactone => 2-Maleylacetate. 5-Fluoromuconolactone + H2O <=> 2-Maleylacetate + Hydrofluoric acid (R08120, EC 3.1.1.45). Catalysed by carboxymethylenebutenolidase: KI616_02070, KI616_16475, KI616_17375, KI616_20415.
  4-Fluoromuconolactone => 2-Maleylacetate. 4-Fluoromuconolactone + H2O <=> 2-Maleylacetate + Hydrofluoric acid (R08121, EC 3.1.1.45). Catalysed by carboxymethylenebutenolidase: KI616_02070, KI616_16475, KI616_17375, KI616_20415.

The pathway described above: Fluorobenzoate degradation - Hydrogenophaga taeniospiralis
KEGG pathway htn00364
Class: Metabolism > Xenobiotics biodegradation and metabolism
